MapMan bin: Polyamine metabolism > spermidine biosynthesis > S-adenosyl methionine decarboxylase
Species: Coffea canephora
Database: MapMan bin assignment (PLAZA 5.0)
Identifier: 8.2.1
Parent bin: Polyamine metabolism > spermidine biosynthesis

Genes assigned to this bin (4):
Cc03_g02790, Cc06_g14280, Cc07_g04840, Cc11_g11130
